# Terpenoid backbone biosynthesis - Candidatus Kinetoplastidibacterium blastocrithidiae (ex Strigomonas culicis)
KEGG pathway kbl00900
Organism: Candidatus Kinetoplastidibacterium blastocrithidiae (ex Strigomonas culicis) (Prokaryotes > Bacteria > Betaproteobacteria > Kinetoplastidibacterium)
Genes are placed on KEGG's reference pathway by orthology. The organism may not use every step.
Class: Metabolism > Metabolism of terpenoids and polyketides

## C5 isoprenoid biosynthesis, non-mevalonate pathway (module M00096, partly present)
1) D-Glyceraldehyde 3-phosphate + Pyruvate <=> 1-Deoxy-D-xylulose 5-phosphate. Pyruvate + D-Glyceraldehyde 3-phosphate <=> 1-Deoxy-D-xylulose 5-phosphate + CO2 (R05636, EC 2.2.1.7). Catalysed by 1-deoxy-D-xylulose-5-phosphate synthase: CKBE_00494.
2) 1-Deoxy-D-xylulose 5-phosphate => 2-C-Methyl-D-erythritol 4-phosphate. 2-C-Methyl-D-erythritol 4-phosphate + NADP+ <=> 1-Deoxy-D-xylulose 5-phosphate + NADPH + H+ (R05688, EC 1.1.1.267). Catalysed by 1-deoxy-D-xylulose-5-phosphate reductoisomerase: CKBE_00446.
3) 2-C-Methyl-D-erythritol 4-phosphate => 4-(Cytidine 5'-diphospho)-2-C-methyl-D-erythritol. 2-C-Methyl-D-erythritol 4-phosphate + CTP <=> 4-(Cytidine 5'-diphospho)-2-C-methyl-D-erythritol + Diphosphate (R05633, EC 2.7.7.60). Catalysed by 2-C-methyl-D-erythritol 4-phosphate cytidylyltransferase: ispD (CKBE_00603).
4) 4-(Cytidine 5'-diphospho)-2-C-methyl-D-erythritol => 2-Phospho-4-(cytidine 5'-diphospho)-2-C-methyl-D-erythritol. 4-(Cytidine 5'-diphospho)-2-C-methyl-D-erythritol + ATP <=> 2-Phospho-4-(cytidine 5'-diphospho)-2-C-methyl-D-erythritol + ADP (R05634, EC 2.7.1.148). Catalysed by 4-diphosphocytidyl-2-C-methyl-D-erythritol kinase: CKBE_00260.
5) 2-Phospho-4-(cytidine 5'-diphospho)-2-C-methyl-D-erythritol => 2-C-Methyl-D-erythritol 2,4-cyclodiphosphate. 2-Phospho-4-(cytidine 5'-diphospho)-2-C-methyl-D-erythritol <=> 2-C-Methyl-D-erythritol 2,4-cyclodiphosphate + CMP (R05637, EC 4.6.1.12). Catalysed by 2-C-methyl-D-erythritol 2,4-cyclodiphosphate synthase: CKBE_00602.
6) 2-C-Methyl-D-erythritol 2,4-cyclodiphosphate => 1-Hydroxy-2-methyl-2-butenyl 4-diphosphate. 2-C-Methyl-D-erythritol 2,4-cyclodiphosphate + 2 Reduced ferredoxin <=> 1-Hydroxy-2-methyl-2-butenyl 4-diphosphate + H2O + 2 Oxidized ferredoxin (R08689, EC 1.17.7.1). Catalysed by (E)-4-hydroxy-3-methylbut-2-enyl-diphosphate synthase: ispG (CKBE_00510). Alternatively: 1-Hydroxy-2-methyl-2-butenyl 4-diphosphate + H2O + Oxidized flavodoxin <=> 2-C-Methyl-D-erythritol 2,4-cyclodiphosphate + Reduced flavodoxin (R10859, EC 1.17.7.3). Catalysed by (E)-4-hydroxy-3-methylbut-2-enyl-diphosphate synthase: ispG.
7) 1-Hydroxy-2-methyl-2-butenyl 4-diphosphate => Isopentenyl diphosphate. 1-Hydroxy-2-methyl-2-butenyl 4-diphosphate + 2 Reduced ferredoxin + 2 H+ <=> Isopentenyl diphosphate + 2 Oxidized ferredoxin + H2O (R05884, EC 1.17.7.4). Catalysed by 4-hydroxy-3-methylbut-2-en-1-yl diphosphate reductase: ispH (CKBE_00530).
8) Isopentenyl diphosphate <=> Dimethylallyl diphosphate. Reaction R01123. No gene is listed for this step.

## C10-C20 isoprenoid biosynthesis, bacteria (module M00364, partly present)
1) Dimethylallyl diphosphate + Isopentenyl diphosphate => Geranyl diphosphate. Dimethylallyl diphosphate + Isopentenyl diphosphate <=> Diphosphate + Geranyl diphosphate (R01658, EC 2.5.1.1). Catalysed by farnesyl diphosphate synthase: ispA (CKBE_00495).
2) Geranyl diphosphate + Isopentenyl diphosphate => trans,trans-Farnesyl diphosphate. Geranyl diphosphate + Isopentenyl diphosphate <=> Diphosphate + trans,trans-Farnesyl diphosphate (R02003, EC 2.5.1.10). Catalysed by farnesyl diphosphate synthase: ispA.
3) trans,trans-Farnesyl diphosphate + Isopentenyl diphosphate => Geranylgeranyl diphosphate. Reaction R02061. No gene is listed for this step.

## Further reactions
- trans-Anhydromevalonate 5-phosphate => Isopentenyl phosphate. trans-Anhydromevalonate 5-phosphate <=> Isopentenyl phosphate + CO2 (R12895, EC 4.1.1.126). Catalysed by flavin prenyltransferase: CKBE_00239.
- 1-Hydroxy-2-methyl-2-butenyl 4-diphosphate => Dimethylallyl diphosphate. Dimethylallyl diphosphate + 2 Oxidized ferredoxin + H2O <=> 1-Hydroxy-2-methyl-2-butenyl 4-diphosphate + 2 Reduced ferredoxin + 2 H+ (R08210, EC 1.17.7.4). Catalysed by 4-hydroxy-3-methylbut-2-en-1-yl diphosphate reductase: ispH.
- trans,trans-Farnesyl diphosphate => di-trans,poly-cis-Undecaprenyl diphosphate. trans,trans-Farnesyl diphosphate + 8 Isopentenyl diphosphate <=> di-trans,poly-cis-Undecaprenyl diphosphate + 8 Diphosphate (R06447, EC 2.5.1.31). Catalysed by undecaprenyl diphosphate synthase: CKBE_00444.
- trans,trans-Farnesyl diphosphate => all-trans-Octaprenyl diphosphate. trans,trans-Farnesyl diphosphate + 5 Isopentenyl diphosphate <=> all-trans-Octaprenyl diphosphate + 5 Diphosphate (R09248, EC 2.5.1.90). Catalysed by octaprenyl-diphosphate synthase: ispB (CKBE_00045).
